One subsystem of EMBL GEMs Bacillus subterraneus MITOT1, a genome-scale metabolic model of Bacillus subterraneus MITOT1: 14 reactions and 16 genes.
The model file names no subsystems; reactions are grouped by the subsystem or pathway that their identifiers have in BiGG, VMH, KEGG or MetaCyc, so a group may be only a fragment of its pathway.

1. Alanyl aminopeptidase (cys-gly), EC 3.4.13.18
   Cys-Gly + H2O -> L-Cysteine + Glycine  (cytosol)
   Genes: WP_044395270.1 or WP_044396642.1

2. Cysteine synthase  Thiosulfate, EC 2.5.1.47, 2.5.1.49, 4.2.99.8
   O-Acetyl-L-serine + Reduced thioredoxin + Thiosulfate <-> Acetate + L-Cysteine + H+ + Sulfite + Oxidized thioredoxin  (cytosol)
   Genes: WP_044391969.1

3. Cysteine Desulfhydrase, EC 4.4.1.8
   L-Cysteine + H2O -> Hydrogen sulfide + Ammonium + Pyruvate  (cytosol)
   Genes: WP_044392107.1

4. Cysteine synthase, EC 2.5.1.65
   O-Acetyl-L-serine + Hydrogen sulfide -> Acetate + L-Cysteine + H+  (cytosol)
   Genes: WP_044391330.1 or WP_044392576.1

5. Cysteine desulfurase
   L-Cysteine -> L-Alanine + Sulfur  (cytosol)
   Genes: WP_044395270.1

6. Cysteine transaminase, EC 2.6.1.3
   2-Oxoglutarate + L-Cysteine <-> L-Glutamate + Mercaptopyruvate  (cytosol)
   Genes: WP_044391234.1

7. Cysteine synthase, EC 2.5.1.47, 2.5.1.65
   O-Acetyl-L-serine + Hydrogen sulfide -> Acetate + L-Cysteine  (cytosol)
   Genes: WP_044391969.1

8. Sulfate adenyltransferase, EC 2.7.7.4
   ATP + GTP + H2O + Sulfate -> Adenosine 5'-phosphosulfate + GDP + Phosphate + Diphosphate  (cytosol)
   Genes: WP_044393516.1

9. Adenylyl-sulfate kinase, EC 2.7.1.25
   Adenosine 5'-phosphosulfate + ATP -> ADP + H+ + 3'-Phosphoadenylyl sulfate  (cytosol)
   Genes: WP_044394594.1 or WP_044396419.1

10. Phosphoadenylyl-sulfate reductase (thioredoxin), EC 1.8.4.8
   3'-Phosphoadenylyl sulfate + Reduced thioredoxin -> 2 H+ + Adenosine 3',5'-bisphosphate + Sulfite + Oxidized thioredoxin  (cytosol)
   Genes: WP_044392466.1

11. 3',5'-bisphosphate nucleotidase, EC 3.1.3.7
   H2O + Adenosine 3',5'-bisphosphate -> AMP + Phosphate  (cytosol)

12. Phosphoadenylyl-sulfate reductase (glutaredoxin), EC 1.8.4.8
   Glutaredoxin (reduced) + 3'-Phosphoadenylyl sulfate -> Glutaredoxin (oxidized) + 2 H+ + Adenosine 3',5'-bisphosphate + Sulfite  (cytosol)
   Genes: WP_044391833.1

13. Serine O-acetyltransferase, EC 2.3.1.30
   Acetyl-CoA + L-Serine <-> O-Acetyl-L-serine + CoA  (cytosol)
   Genes: WP_044395498.1 or WP_044396701.1

14. O-acetyl-L-serine sulfhydrylase, EC 2.5.1.47
   O-Acetyl-L-serine + Thiosulfate -> Acetate + S-Sulfo-L-cysteine  (cytosol)
   Genes: WP_044391116.1 or WP_044391969.1 or WP_044394466.1

Subsystem: Cysteine Metabolism